Lysine biosynthesis - Parabacteroides goldsteinii
KEGG pathway pgol00300
Organism: Parabacteroides goldsteinii (Prokaryotes > Bacteria > Bacteroidota > Parabacteroides)
Genes are placed on KEGG's reference pathway by orthology. The organism may not use every step.
Class: Metabolism > Amino acid metabolism

Lysine biosynthesis, DAP aminotransferase pathway, aspartate => lysine (module M00527, complete in this genome)
1. L-Aspartate => 4-Phospho-L-aspartate. ATP + L-Aspartate <=> ADP + 4-Phospho-L-aspartate (R00480, EC 2.7.2.4). Catalysed by aspartate kinase: K6V26_02985, K6V26_15715; bifunctional aspartokinase / homoserine dehydrogenase 1: thrA (K6V26_05610).
2. 4-Phospho-L-aspartate => L-Aspartate 4-semialdehyde. L-Aspartate 4-semialdehyde + Orthophosphate + NADP+ <=> 4-Phospho-L-aspartate + NADPH + H+ (R02291, EC 1.2.1.11). Catalysed by aspartate-semialdehyde dehydrogenase: K6V26_24910.
3. L-Aspartate 4-semialdehyde => (2S,4S)-4-Hydroxy-2,3,4,5-tetrahydrodipicolinate. L-Aspartate 4-semialdehyde + Pyruvate <=> (2S,4S)-4-Hydroxy-2,3,4,5-tetrahydrodipicolinate + H2O (R10147, EC 4.3.3.7). Catalysed by 4-hydroxy-tetrahydrodipicolinate synthase: dapA (K6V26_10110).
4. (2S,4S)-4-Hydroxy-2,3,4,5-tetrahydrodipicolinate => 2,3,4,5-Tetrahydrodipicolinate. 2,3,4,5-Tetrahydrodipicolinate + NAD+ + H2O <=> (2S,4S)-4-Hydroxy-2,3,4,5-tetrahydrodipicolinate + NADH + H+ (R04198, EC 1.17.1.8). Catalysed by 4-hydroxy-tetrahydrodipicolinate reductase: dapB (K6V26_21540). Alternatively: 2,3,4,5-Tetrahydrodipicolinate + NADP+ + H2O <=> (2S,4S)-4-Hydroxy-2,3,4,5-tetrahydrodipicolinate + NADPH + H+ (R04199, EC 1.17.1.8). Catalysed by 4-hydroxy-tetrahydrodipicolinate reductase: dapB.
5. 2,3,4,5-Tetrahydrodipicolinate <=> LL-2,6-Diaminoheptanedioate. LL-2,6-Diaminoheptanedioate + 2-Oxoglutarate <=> 2,3,4,5-Tetrahydrodipicolinate + L-Glutamate + H2O (R07613, EC 2.6.1.83). Catalysed by LL-diaminopimelate aminotransferase: K6V26_12965, K6V26_13240.
6. LL-2,6-Diaminoheptanedioate <=> meso-2,6-Diaminoheptanedioate (R02735, EC 5.1.1.7). Catalysed by diaminopimelate epimerase: dapF (K6V26_12960).
7. meso-2,6-Diaminoheptanedioate => L-Lysine. meso-2,6-Diaminoheptanedioate <=> L-Lysine + CO2 (R00451, EC 4.1.1.20). Catalysed by diaminopimelate decarboxylase: lysA (K6V26_15710).

Further reactions
- N-Succinyl-2-L-amino-6-oxoheptanedioate <=> N-Succinyl-LL-2,6-diaminoheptanedioate. N-Succinyl-LL-2,6-diaminoheptanedioate + 2-Oxoglutarate <=> N-Succinyl-2-L-amino-6-oxoheptanedioate + L-Glutamate (R04475, EC 2.6.1.17). Catalysed by acetylornithine/N-succinyldiaminopimelate aminotransferase: K6V26_02340.
- L-2-Amino-6-oxoheptanedioate <=> meso-2,6-Diaminoheptanedioate. meso-2,6-Diaminoheptanedioate + NADP+ + H2O <=> L-2-Amino-6-oxoheptanedioate + Ammonia + NADPH + H+ (R02755, EC 1.4.1.16). Catalysed by diaminopimelate dehydrogenase: K6V26_18475.
- meso-2,6-Diaminoheptanedioate => UDP-N-acetylmuramoyl-L-alanyl-gamma-D-glutamyl-meso-2,6-diaminopimelate. ATP + UDP-N-acetylmuramoyl-L-alanyl-D-glutamate + meso-2,6-Diaminoheptanedioate <=> ADP + Orthophosphate + UDP-N-acetylmuramoyl-L-alanyl-gamma-D-glutamyl-meso-2,6-diaminopimelate (R02788, EC 6.3.2.13). Catalysed by UDP-N-acetylmuramoyl-L-alanyl-D-glutamate--2,6-diaminopimelate ligase: K6V26_25420.
- UDP-N-acetylmuramoyl-L-alanyl-gamma-D-glutamyl-meso-2,6-diaminopimelate => UDP-N-acetylmuramoyl-L-alanyl-D-glutamyl-6-carboxy-L-lysyl-D-alanyl-D-alanine. ATP + UDP-N-acetylmuramoyl-L-alanyl-gamma-D-glutamyl-meso-2,6-diaminopimelate + D-Alanyl-D-alanine <=> ADP + Orthophosphate + UDP-N-acetylmuramoyl-L-alanyl-D-glutamyl-6-carboxy-L-lysyl-D-alanyl-D-alanine (R04617, EC 6.3.2.10). Catalysed by Alr-MurF fusion protein: K6V26_25350; UDP-N-acetylmuramoyl-tripeptide--D-alanyl-D-alanine ligase: K6V26_25055.
- L-Homoserine <=> L-Aspartate 4-semialdehyde. L-Homoserine + NAD+ <=> L-Aspartate 4-semialdehyde + NADH + H+ (R01773, EC 1.1.1.3). Catalysed by bifunctional aspartokinase / homoserine dehydrogenase 1: thrA.
- L-Homoserine <=> L-Aspartate 4-semialdehyde. L-Homoserine + NADP+ <=> L-Aspartate 4-semialdehyde + NADPH + H+ (R01775, EC 1.1.1.3). Catalysed by bifunctional aspartokinase / homoserine dehydrogenase 1: thrA.

Modules complete in this genome
- Lysine biosynthesis, DAP dehydrogenase pathway, aspartate => lysine (M00526)
- Lysine biosynthesis, DAP aminotransferase pathway, aspartate => lysine (M00527)
